Organism: Arenibacter aquaticus. Proteins placed by automatic annotation (unreviewed entries).

Sub-pathway: dUMP from dCTP (dUTP route)
Step 2 of 2: dUTP diphosphatase (EC 3.6.1.23). Genes: dut (EHW67_06995, A0A3S0AG35)
  dUTP + H2O = dUMP + diphosphate + H(+) [RHEA:10248]

Pathway: dUMP biosynthesis (pyrimidine metabolism) in Arenibacter aquaticus.
